Clusters of the STRING functional association network
Organism: Rhodobacter capsulatus SB 1003

rRNA-binding: rpoC, rpsL, rpsG, rpsJ, rplC, rplD, rplW, rplB, rpsS, rplV, rpsC, rplP, rpmC, rpsQ, rplN, rplX, rplE, rpsN, rpsH, rplF, rplR, rpsE, rpmD, rplO, rpsM, rpsK, rpsB, rpsD
Pyruvate dehydrogenase activity, and Organic radical: lpdA2, pdhC, pdhB, pdhA, pflD
Small ribosomal subunit, and rRNA-binding: rpoC, rpsL, rpsG, rpsJ, rplD, rpsS, rpsC, rpsQ, rpsN, rpsE, rpsM, rpsK, rpsB, rpsD
Mixed, incl. Tricarboxylic acid cycle, and Malic enzyme activity: gabD, maeB1, mdh, glcB, pyc, gltA, purU, fumC, pckA, fdhE, fdhD, fdhA, fdhB, fdhC, maeB2
Malate dehydrogenase activity, and Tricarboxylic acid cycle: gabD, maeB1, mdh, glcB, pyc, gltA, purU, fumC, pckA, maeB2
Malic enzyme activity, and Oxidation: maeB1, glcB, purU, fumC, maeB2
Gluconeogenesis, and Citrate synthase: gabD, mdh, pyc, gltA, pckA
rRNA-binding: rpsG, rpsJ, rplD, rpsC, rpsQ, rpsN, rpsE, rpsK
NADH dehydrogenase complex, and Molybdopterin oxidoreductase Fe4S4 domain: fdhE, fdhD, fdhA, fdhB, fdhC
Valine, leucine and isoleucine biosynthesis, and Pyruvate kinase: leuC, leuD, leuB, pykA1, ldh, dld, ppdK, ilvC, leuA, ilvH, ilvI, ADE85501.1, ilvE1, ilvD, lldD, pykA2, ilvE2
Valine, leucine and isoleucine biosynthesis: leuC, leuD, leuB, ilvC, leuA, ilvH, ilvI, ADE85501.1, ilvE1, ilvD, ilvE2
C5-Branched dibasic acid metabolism: leuC, leuD, leuB, ilvC, ilvH, ilvI
Leucine biosynthetic process: leuA, ADE85501.1, ilvE1, ilvD, ilvE2
Mixed, incl. Pyruvate kinase, and L-lactate/malate dehydrogenase: pykA1, ldh, dld, ppdK, lldD, pykA2
Propanoate metabolism, and Ascorbate and aldarate metabolism: accD, ADE84047.1, prpE, ADE84309.1, pta, ackA1, pccB, pccA, ADE85215.1, mmsA, aldB, exaA2, aldH1, acsA1, pduL, ackA2, ADE86120.1, ADE86328.1, accB, accC, acsA2, acsA3, pflA2, pflB, gabT1, accA, nifV, ADE87069.1, ADE87070.1, prpD, prpC, prpB, ackA3, atoB3
Propanoate metabolism, and Ascorbate and aldarate metabolism: accD, ADE84047.1, prpE, ADE84309.1, pta, ackA1, pccB, pccA, ADE85215.1, mmsA, aldB, exaA2, aldH1, acsA1, pduL, ackA2, ADE86120.1, ADE86328.1, accB, accC, acsA2, acsA3, pflA2, pflB, gabT1, accA, nifV, ackA3, atoB3
acetyl-CoA biosynthetic process, and beta-Alanine metabolism: ADE84047.1, prpE, ADE84309.1, pta, ackA1, pccB, pccA, ADE85215.1, mmsA, aldB, exaA2, aldH1, pduL, ackA2, ADE86120.1, ADE86328.1, acsA2, acsA3, gabT1, ackA3
beta-Alanine metabolism, and AMP binding: ADE84047.1, prpE, ADE84309.1, pccB, pccA, ADE85215.1, mmsA, exaA2, aldH1, ADE86120.1, ADE86328.1, acsA3, gabT1
AMP binding, and propionyl-CoA carboxylase activity: prpE, pccB, pccA, mmsA, aldH1, acsA3
acetyl-CoA biosynthetic process: pta, ackA1, aldB, acsA2, ackA3
acetyl-CoA carboxylase complex, and Acetylation: accD, acsA1, accB, accC, accA, nifV, atoB3
Mixed, incl. ICL/PEPM domain, and Citrate synthase: ADE87069.1, ADE87070.1, prpD, prpC, prpB
Mixed, incl. D-isomer specific 2-hydroxyacid dehydrogenase, NAD-binding domain, and FAD-linked oxidase-like, C-terminal: gyaR1, ADE84563.1, gyaR2, garR, ttuD, glcF, glcE, glcD, ADE86833.1, aceB, aceA
FAD-linked oxidase-like, C-terminal, and Malate synthase: glcF, glcE, glcD, aceB, aceA
Mixed, incl. Valine, leucine and isoleucine degradation, and Enoyl-CoA hydratase/isomerase: gcdH, hbdA, etfA, etfB, ADE84170.1, ADE84171.1, ADE84240.1, etfD, fadA, fadB, ADE84303.1, citE1, maoC, ADE84625.1, bhbA, ADE85254.1, ivdH, ADE85256.1, mccB, mccA, hmgL, menB, mmsB, ADE85308.1, ADE85309.1, ADE85824.1, fadJ, atoB1, scoA, scoB, ADE86830.1, argK, paaG, citE2, atoB2, phbB, mutB, ccrA, ADE87030.1, fadH, paaF
Mixed, incl. Valine, leucine and isoleucine degradation, and Enoyl-CoA hydratase/isomerase: gcdH, hbdA, etfA, etfB, ADE84170.1, ADE84171.1, ADE84240.1, etfD, fadA, fadB, ADE84625.1, ADE85254.1, ivdH, ADE85256.1, mccB, mccA, hmgL, menB, mmsB, ADE85308.1, ADE85309.1, fadJ, atoB1, scoA, scoB, ADE86830.1, paaG, atoB2, phbB, fadH, paaF
Mixed, incl. Benzoate degradation, and Enoyl-CoA hydratase/isomerase: gcdH, hbdA, etfA, etfB, ADE84170.1, ADE84171.1, ADE84240.1, etfD, fadA, fadB, ADE84625.1, mmsB, ADE85308.1, ADE85309.1, fadJ, atoB1, scoA, scoB, ADE86830.1, paaG, atoB2, phbB, fadH, paaF
Mixed, incl. Benzoate degradation, and Enoyl-CoA hydratase, C-terminal: gcdH, hbdA, etfA, etfB, ADE84240.1, etfD, fadA, fadB, ADE84625.1, fadJ, atoB1, scoA, scoB, ADE86830.1, paaG, atoB2, phbB, fadH, paaF
Benzoate degradation, and Enoyl-CoA hydratase, C-terminal: hbdA, ADE84240.1, fadA, fadB, ADE84625.1, fadJ, atoB1, scoA, scoB, paaG, atoB2, phbB, paaF
Synthesis and degradation of ketone bodies, and 3-hydroxyacyl-CoA dehydrogenase activity: fadB, fadJ, atoB1, scoA, scoB, atoB2, phbB
Electron transfer flavoprotein domain, and Acyl-CoA dehydrogenase, C-terminal domain: gcdH, etfA, etfB, etfD, fadH
propionyl-CoA carboxylase activity, and Geraniol degradation: ivdH, mccB, mccA, hmgL, menB
Mixed, incl. Citrate lyase beta subunit-like, and MaoC-like dehydratase domain: citE1, maoC, ADE85824.1, citE2, ccrA, ADE87030.1
Mixed, incl. Fatty acid synthase activity, and Phosphopantetheine attachment site: fabH1, csaA, ADE84907.1, lipB, fabZ, fabD, fabG, acpP1, fabF1, lipA, fabF2, acpP2, fabH2, fabI1, ADE86163.1, ADE86164.1, ADE86165.1, ADE86166.1, ADE86167.1, ADE86168.1, ADE86169.1, fabI2, fabB, fabA, ADE86717.1, hadH, fabI, ADE87102.1
Fatty acid synthase activity, and Phosphopantetheine attachment site: lipB, fabZ, fabD, fabG, acpP1, fabF1, lipA, fabF2, acpP2, fabH2, fabI1, ADE86163.1, ADE86164.1, ADE86165.1, ADE86166.1, ADE86167.1, ADE86168.1, ADE86169.1, fabI2, fabB, fabA, fabI, ADE87102.1
Fatty acid synthase activity, and Phosphopantetheine attachment site: fabZ, fabD, fabG, acpP1, fabF1, fabF2, acpP2, fabH2, fabI1, ADE86163.1, ADE86166.1, ADE86167.1, ADE86168.1, fabI2, fabB, fabA, fabI, ADE87102.1
Fatty acid synthase activity: fabZ, fabD, fabG, fabF1, fabH2, fabI1, fabI2, fabB, fabA, fabI
Fatty acid synthase activity: fabZ, fabI2, fabB, fabA, fabI
Phosphopantetheine attachment site, and Cytochrome P450: ADE86163.1, ADE86166.1, ADE86167.1, ADE86168.1, ADE87102.1
rRNA-binding: rplC, rplW, rplB, rplV, rplP, rpmC, rplN, rplX, rplE, rpsH, rplF, rplR, rpmD
